Organism: Intestinimonas butyriciproducens AF211, genome GCF_001454945.1 (Clostridia); 3 of 4 orthologous groups of one pathway present.

- ProB, Glutamate 5-kinase (COG0263; EC 2.7.2.11): IB211_RS12755 (WP_033116562.1, 274 aa)
- ProA, Gamma-glutamyl phosphate reductase (COG0014; EC 1.2.1.41): IB211_RS12760 (WP_058118326.1, 416 aa)
- ProC, Pyrroline-5-carboxylate reductase (COG0345; EC 1.5.1.2): IB211_RS07860 (WP_052082486.1, 266 aa)
Not found in this genome: OCDMu (COG2423)

Pathway or system: Proline biosynthesis.
